Oxalate degradation in Azospirillum lipoferum 4B

Class: Metabolic intermediate degradation. Proteins placed by automatic annotation (unreviewed entries).

Sub-pathway: CO(2) and formate from oxalate
Step 1 of 2: formyl-CoA transferase (EC 2.8.3.16). Genes: frc (AZOLI_0201, G7Z846), frc (AZOLI_p10319, G7ZBD1)
  formyl-CoA + oxalate = oxalyl-CoA + formate [RHEA:16545]
